EMBL GEMs Streptomyces yeochonensis CN732: Murein Biosynthesis
Organism: Streptomyces yeochonensis CN732
12 reactions and 5 genes.
The model file names no subsystems; reactions are grouped by the subsystem or pathway that their identifiers have in BiGG, VMH, KEGG or MetaCyc, so a group may be only a fragment of its pathway.

1. N-Acetylneuraminate pyruvate-lyase, EC 2.5.1.56
   N-Acetyl-D-mannosamine + H2O + Phosphoenolpyruvate => N-Acetylneuraminate + Phosphate  (cytosol)
   Genes: WP_037912552.1

2. Murein D,D-carboxypeptidase (murein5p3p) (periplasm), EC 3.4.16.4
   H2O + Two linked disacharide pentapeptide and tripeptide murein units (uncrosslinked, middle of chain) => D-Alanine + Two linked disacharide tetrapeptide and tripeptide murein units (uncrosslinked, middle of chain)  (periplasm)
   Genes: WP_051951062.1

3. Murein polymerizing transglycosylase
   2 Undecaprenyl-diphospho-N-acetylmuramoyl-(N-acetylglucosamine)-L-ala-D-glu-meso-2,6-diaminopimeloyl-D-ala-D-ala [cytosol] => 2 H+ [cytosol] + 2 Undecaprenyl diphosphate [cytosol] + Two linked disacharide pentapeptide murein units (uncrosslinked, middle of chain) [periplasm]
   Genes: WP_037913143.1 or WP_037916227.1

4. Murein crosslinking transpeptidase 1A:(A2pm->D-ala) (periplasm)
   Two linked disacharide pentapeptide murein units (uncrosslinked, middle of chain) => D-Alanine + Two disacharide linked murein units, pentapeptide crosslinked tetrapeptide (A2pm->D-ala) (middle of chain)  (periplasm)
   Genes: WP_037906831.1

5. Murein D,D-carboxypeptidase (murein5px4p) (periplasm), EC 3.4.16.4
   H2O + Two disacharide linked murein units, pentapeptide crosslinked tetrapeptide (A2pm->D-ala) (middle of chain) => D-Alanine + Two disacharide linked murein units, tetrapeptide corsslinked tetrapeptide (A2pm->D-ala) (middle of chain)  (periplasm)
   Genes: WP_051951062.1

6. Murein crosslinking transpeptidase 1B:(A2pm->A2pm) (periplasm)
   Two linked disacharide pentapeptide murein units (uncrosslinked, middle of chain) => D-Alanyl-D-alanine + Two disacharide linked murein units, pentapeptide corsslinked tripeptide (A2pm->A2pm) (middle of chain)  (periplasm)
   Genes: WP_037906831.1

7. Murein L,D-carboxypeptidase (murein5px3p) (periplasm), EC 3.4.17.13
   H2O + Two disacharide linked murein units, pentapeptide corsslinked tripeptide (A2pm->A2pm) (middle of chain) => D-Alanyl-D-alanine + Two disacharide linked murein units, tripeptide crosslinked tripeptide (A2pm->A2pm) (middle of chain)  (periplasm)

8. Murein D,D-carboxypeptidase (murein5p5p) (periplasm), EC 3.4.16.4
   H2O + Two linked disacharide pentapeptide murein units (uncrosslinked, middle of chain) => D-Alanine + Two linked disacharide pentapeptide and tetrapeptide murein units (uncrosslinked, middle of chain)  (periplasm)
   Genes: WP_051951062.1

9. Murein D,D-carboxypeptidase (murein5p4p) (periplasm), EC 3.4.16.4
   H2O + Two linked disacharide pentapeptide and tetrapeptide murein units (uncrosslinked, middle of chain) => D-Alanine + Two linked disacharide tetrapeptide murein units (uncrosslinked, middle of chain)  (periplasm)
   Genes: WP_051951062.1

10. Murein polymerizing transglycosylase 2 (three linked units)
   Undecaprenyl-diphospho-N-acetylmuramoyl-(N-acetylglucosamine)-L-ala-D-glu-meso-2,6-diaminopimeloyl-D-ala-D-ala [cytosol] + Two linked disacharide pentapeptide murein units (uncrosslinked, middle of chain) [periplasm] => H+ [cytosol] + Undecaprenyl diphosphate [cytosol] + Three linked disacharide pentapeptide murein units (uncrosslinked, middle of chain) [periplasm]

11. Murein crosslinking transpeptidase 1A:(A2pm->D-ala) (periplasm)
   Three linked disacharide pentapeptide murein units (uncrosslinked, middle of chain) => 2 D-Alanine + Three disacharide linked murein units (pentapeptide crosslinked tetrapeptide (A2pm->D-ala) tetrapeptide corsslinked tetrapeptide (A2pm->D-ala)) (middle of chain)  (periplasm)
   Genes: WP_037906831.1

12. Murein D,D-carboxypeptidase (murein5px4px4p) (periplasm), EC 3.4.16.4
   H2O + Three disacharide linked murein units (pentapeptide crosslinked tetrapeptide (A2pm->D-ala) tetrapeptide corsslinked tetrapeptide (A2pm->D-ala)) (middle of chain) => D-Alanine + Three disacharide linked murein units (tetrapeptide crosslinked tetrapeptide (A2pm->D-ala) & tetrapeptide corsslinked tetrapeptide (A2pm->D-ala)) (middle of chain)  (periplasm)
   Genes: WP_051951062.1

Genes: WP_037912552.1, WP_037906831.1, WP_051951062.1, WP_037913143.1, WP_037916227.1